LPS lipid A biosynthesis in Candidatus Synechococcus spongiarum LMB bulk15M

Class: Bacterial outer membrane biogenesis. Proteins placed by automatic annotation (unreviewed entries).

Member: glucosamine-1-phosphate N-acetyltransferase (EC 2.3.1.157); UDP-N-acetylglucosamine diphosphorylase (EC 2.7.7.23). Genes: glmU (BV61_01330, A0A1T1D3G8)
  alpha-D-glucosamine 1-phosphate + acetyl-CoA = N-acetyl-alpha-D-glucosamine 1-phosphate + CoA + H(+) [RHEA:13725]
  N-acetyl-alpha-D-glucosamine 1-phosphate + UTP + H(+) = UDP-N-acetyl-alpha-D-glucosamine + diphosphate [RHEA:13509]
Member: UDP-3-O-(3-hydroxymyristoyl)glucosamine N-acyltransferase (EC 2.3.1.191). Genes: lpxD (BV61_02575, A0A1T1D101)
  a UDP-3-O-[(3R)-3-hydroxyacyl]-alpha-D-glucosamine + a (3R)-hydroxyacyl-[ACP] = a UDP-2-N,3-O-bis[(3R)-3-hydroxyacyl]-alpha-D-glucosamine + holo-[ACP] + H(+) [RHEA:53836]
